EMBL GEMs Kaistia adipata DSM 17808: PHAs Metabolism
Organism: Kaistia adipata DSM 17808
18 reactions and 2 genes.
The model file names no subsystems; reactions are grouped by the subsystem or pathway that their identifiers have in BiGG, VMH, KEGG or MetaCyc, so a group may be only a fragment of its pathway.

1. 3 Hydroxyacyl ACPCoA Transacylase
   (R)-3-Hydroxyhexanoyl-[acyl-carrier protein] + CoA <=> Acyl carrier protein + (R)-Hydroxyhexanoyl-CoA  (cytosol)

2. 3 Hydroxyacyl ACPCoA Transacylase
   (R)-3-Hydroxyoctanoyl-[acyl-carrier protein] + CoA <=> Acyl carrier protein + (R)-Hydroxyoctanoyl-CoA  (cytosol)

3. PHAPC80
   (R)-Hydroxyoctanoyl-CoA + Medium-chain length Polyhydroxyalkanoate growing. => CoA + C8:0-Medium-chain length Polyhydroxyalkanoate.  (cytosol)
   Genes: WP_051230998.1

4. DPHAPC80
   CoA + C8:0-Medium-chain length Polyhydroxyalkanoate. => (R)-Hydroxyoctanoyl-CoA + Medium-chain length Polyhydroxyalkanoate growing.  (cytosol)

5. 3R  3 Hydroxyacyl CoANADP oxidoreductase, EC 1.1.1.36
   3-Oxooctanoyl-CoA + H+ + NADPH <=> NADP+ + (R)-Hydroxyoctanoyl-CoA  (cytosol)
   Genes: WP_029075155.1

6. PHAPC100
   (R)-Hydroxydecanoyl-CoA + Medium-chain length Polyhydroxyalkanoate growing. => CoA + C10:0-Medium-chain length Polyhydroxyalkanoate.  (cytosol)
   Genes: WP_051230998.1

7. DPHAPC100
   CoA + C10:0-Medium-chain length Polyhydroxyalkanoate. => (R)-Hydroxydecanoyl-CoA + Medium-chain length Polyhydroxyalkanoate growing.  (cytosol)

8. PHAPC120
   (R)-3-Hydroxydodecanoyl-CoA + Medium-chain length Polyhydroxyalkanoate growing. => CoA + C12:0-Medium-chain length Polyhydroxyalkanoate.  (cytosol)
   Genes: WP_051230998.1

9. DPHAPC120
   CoA + C12:0-Medium-chain length Polyhydroxyalkanoate. => (R)-3-Hydroxydodecanoyl-CoA + Medium-chain length Polyhydroxyalkanoate growing.  (cytosol)

10. PHAPC121
   (R)-Hydroxydodecanoyl-5-en-CoA + Medium-chain length Polyhydroxyalkanoate growing. => CoA + C12:1-Medium-chain length Polyhydroxyalkanoate.  (cytosol)
   Genes: WP_051230998.1

11. DPHAPC121
   CoA + C12:1-Medium-chain length Polyhydroxyalkanoate. => (R)-Hydroxydodecanoyl-5-en-CoA + Medium-chain length Polyhydroxyalkanoate growing.  (cytosol)

12. PHAPC140
   (R)-3-hydroxytetradecanoyl-coa + Medium-chain length Polyhydroxyalkanoate growing. => CoA + C14:0-Medium-chain length Polyhydroxyalkanoate.  (cytosol)
   Genes: WP_051230998.1

13. DPHAPC140
   CoA + C14:0-Medium-chain length Polyhydroxyalkanoate. => (R)-3-hydroxytetradecanoyl-coa + Medium-chain length Polyhydroxyalkanoate growing.  (cytosol)

14. PHAPC141
   (R)-3-hydroxy-cis-myristol-7-eoyl-CoA + Medium-chain length Polyhydroxyalkanoate growing. => CoA + C14:1-Medium-chain length Polyhydroxyalkanoate.  (cytosol)
   Genes: WP_051230998.1

15. DPHAPC141
   CoA + C14:1-Medium-chain length Polyhydroxyalkanoate. => (R)-3-hydroxy-cis-myristol-7-eoyl-CoA + Medium-chain length Polyhydroxyalkanoate growing.  (cytosol)

16. PHAPC60
   (R)-Hydroxyhexanoyl-CoA + Medium-chain length Polyhydroxyalkanoate growing. => CoA + C6:0-Medium-chain length Polyhydroxyalkanoate  (cytosol)
   Genes: WP_051230998.1

17. DPHAPC60
   CoA + C6:0-Medium-chain length Polyhydroxyalkanoate => (R)-Hydroxyhexanoyl-CoA + Medium-chain length Polyhydroxyalkanoate growing.  (cytosol)

18. 3R  3 Hydroxyacyl CoANADP oxidoreductase, EC 1.1.1.36
   3-Oxohexanoyl-CoA + H+ + NADPH <=> NADP+ + (R)-Hydroxyhexanoyl-CoA  (cytosol)
   Genes: WP_029075155.1